Lipoic acid metabolism - Aequorivita sublithincola
KEGG pathway asl00785
Organism: Aequorivita sublithincola (Prokaryotes > Bacteria > Bacteroidota > Aequorivita)
Derived from the reference map by orthology, which does not show that the pathway is active here.
Class: Metabolism > Metabolism of cofactors and vitamins

[Pyruvate oxidation, pyruvate => acetyl-CoA (module M00307, complete in this genome)]
1. Pyruvate + Thiamin diphosphate => 2-(alpha-Hydroxyethyl)thiamine diphosphate. Pyruvate + Thiamin diphosphate <=> 2-(alpha-Hydroxyethyl)thiamine diphosphate + CO2 (R00014, EC 1.2.4.1). Catalysed by pyruvate dehydrogenase E1 component subunit alpha: Aeqsu_1723; pyruvate dehydrogenase E1 component subunit beta: Aeqsu_0706.
2. 2-(alpha-Hydroxyethyl)thiamine diphosphate + Enzyme N6-(lipoyl)lysine <=> [Dihydrolipoyllysine-residue acetyltransferase] S-acetyldihydrolipoyllysine + Thiamin diphosphate (R03270, EC 1.2.4.1). Catalysed by pyruvate dehydrogenase E1 component subunit alpha: Aeqsu_1723; pyruvate dehydrogenase E1 component subunit beta: Aeqsu_0706.
3. [Dihydrolipoyllysine-residue acetyltransferase] S-acetyldihydrolipoyllysine => Acetyl-CoA + Enzyme N6-(dihydrolipoyl)lysine. Acetyl-CoA + Enzyme N6-(dihydrolipoyl)lysine <=> CoA + [Dihydrolipoyllysine-residue acetyltransferase] S-acetyldihydrolipoyllysine (R02569, EC 2.3.1.12). Catalysed by pyruvate dehydrogenase E2 component (dihydrolipoyllysine-residue acetyltransferase): Aeqsu_1724.
* Alternative to steps 1-3: Pyruvate => Acetyl-CoA. Pyruvate + CoA + NAD+ <=> Acetyl-CoA + CO2 + NADH + H+ (R00209, EC 1.2.1.104). Catalysed by pyruvate dehydrogenase E1 component subunit alpha: Aeqsu_1723; pyruvate dehydrogenase E1 component subunit beta: Aeqsu_0706; dihydrolipoyl dehydrogenase: Aeqsu_2621, Aeqsu_3053; pyruvate dehydrogenase E2 component (dihydrolipoyllysine-residue acetyltransferase): Aeqsu_1724.
4. Enzyme N6-(dihydrolipoyl)lysine <=> Enzyme N6-(lipoyl)lysine. Enzyme N6-(dihydrolipoyl)lysine + NAD+ <=> Enzyme N6-(lipoyl)lysine + NADH + H+ (R07618, EC 1.8.1.4). Catalysed by dihydrolipoyl dehydrogenase: Aeqsu_2621, Aeqsu_3053.

[Lipoic acid biosynthesis, plants and bacteria, octanoyl-ACP => dihydrolipoyl-E2/H (module M00881, complete in this genome)]
1. Octanoyl-[acp] => [Lipoyl-carrier protein E2]-N6-octanoyl-L-lysine. Octanoyl-[acp] + Lipoyl-carrier protein E2 <=> [Lipoyl-carrier protein E2]-N6-octanoyl-L-lysine + Acyl-carrier protein (R12427, EC 2.3.1.181). Catalysed by lipoyl(octanoyl) transferase: Aeqsu_0692.
2. [Lipoyl-carrier protein E2]-N6-octanoyl-L-lysine => Enzyme N6-(dihydrolipoyl)lysine. [Lipoyl-carrier protein E2]-N6-octanoyl-L-lysine + [Fe-S] cluster scaffold protein carrying a [4Fe-4S]2+ cluster + 2 S-Adenosyl-L-methionine + 2 Reduced [2Fe-2S] ferredoxin + 8 H+ <=> Enzyme N6-(dihydrolipoyl)lysine + [Fe-S] cluster scaffold protein + 2 Hydrogen sulfide + 4 Fe2+ + 2 L-Methionine + 2 5'-Deoxyadenosine + 2 Oxidized [2Fe-2S] ferredoxin (R12423, EC 2.8.1.8). Catalysed by lipoyl synthase: Aeqsu_0457.
3. From the substrate of step 1: Octanoyl-[acp] => [Glycine cleavage system H]-N6-octanoyl-L-lysine. Octanoyl-[acp] + Glycine cleavage system H <=> [Glycine cleavage system H]-N6-octanoyl-L-lysine + Acyl-carrier protein (R12428, EC 2.3.1.181). Catalysed by lipoyl(octanoyl) transferase: Aeqsu_0692.
4. [Glycine cleavage system H]-N6-octanoyl-L-lysine => Dihydrolipoylprotein. [Glycine cleavage system H]-N6-octanoyl-L-lysine + [Fe-S] cluster scaffold protein carrying a [4Fe-4S]2+ cluster + 2 S-Adenosyl-L-methionine + 2 Reduced [2Fe-2S] ferredoxin + 8 H+ <=> Dihydrolipoylprotein + [Fe-S] cluster scaffold protein + 2 Hydrogen sulfide + 4 Fe2+ + 2 L-Methionine + 2 5'-Deoxyadenosine + 2 Oxidized [2Fe-2S] ferredoxin (R12424, EC 2.8.1.8). Catalysed by lipoyl synthase: Aeqsu_0457.

[Glycine cleavage system (module M00621, complete in this genome)]
1. Glycine + Lipoylprotein <=> [Protein]-S8-aminomethyldihydrolipoyllysine + CO2 (R03425, EC 1.4.4.2). Catalysed by glycine cleavage system P protein (glycine dehydrogenase): Aeqsu_1738.
2. [Protein]-S8-aminomethyldihydrolipoyllysine + Tetrahydrofolate <=> Dihydrolipoylprotein + 5,10-Methylenetetrahydrofolate + Ammonia (R04125, EC 2.1.2.10). Catalysed by glycine cleavage system T protein (aminomethyltransferase): Aeqsu_2191.
3. Dihydrolipoylprotein <=> Lipoylprotein. Dihydrolipoylprotein + NAD+ <=> Lipoylprotein + NADH + H+ (R03815, EC 1.8.1.4). Catalysed by dihydrolipoyl dehydrogenase: Aeqsu_2621, Aeqsu_3053.
4. From the substrate of step 2: Glycine + Tetrahydrofolate => Ammonia + 5,10-Methylenetetrahydrofolate. Glycine + Tetrahydrofolate + NAD+ <=> 5,10-Methylenetetrahydrofolate + Ammonia + CO2 + NADH + H+ (R01221, EC 1.4.1.27). Catalysed by glycine cleavage system P protein (glycine dehydrogenase): Aeqsu_1738; dihydrolipoyl dehydrogenase: Aeqsu_2621, Aeqsu_3053; glycine cleavage system T protein (aminomethyltransferase): Aeqsu_2191; glycine cleavage system H protein: Aeqsu_0885.

[Further reactions]
* 2-Oxoglutarate + Thiamin diphosphate => 3-Carboxy-1-hydroxypropyl-ThPP. 2-Oxoglutarate + Thiamin diphosphate <=> 3-Carboxy-1-hydroxypropyl-ThPP + CO2 (R00621, EC 1.2.4.2). Catalysed by 2-oxoglutarate dehydrogenase E1 component: Aeqsu_1435.
* 3-Carboxy-1-hydroxypropyl-ThPP + Enzyme N6-(lipoyl)lysine <=> [Dihydrolipoyllysine-residue succinyltransferase] S-succinyldihydrolipoyllysine + Thiamin diphosphate (R03316, EC 1.2.4.2). Catalysed by 2-oxoglutarate dehydrogenase E1 component: Aeqsu_1435.
* Links Thiamin diphosphate + 3-Methyl-2-oxobutanoic acid and 2-Methyl-1-hydroxypropyl-ThPP. 3-Methyl-2-oxobutanoic acid + Thiamin diphosphate <=> 2-Methyl-1-hydroxypropyl-ThPP + CO2 (R07599, EC 1.2.4.4). Catalysed by 2-oxoisovalerate dehydrogenase E1 component: Aeqsu_1792, Aeqsu_2718.
* Links 2-Methyl-1-hydroxypropyl-ThPP + Enzyme N6-(lipoyl)lysine and Thiamin diphosphate + [Dihydrolipoyllysine-residue (2-methylpropanoyl)transferase] S-(2-methylpropanoyl)dihydrolipoyllysine. 2-Methyl-1-hydroxypropyl-ThPP + Enzyme N6-(lipoyl)lysine <=> [Dihydrolipoyllysine-residue (2-methylpropanoyl)transferase] S-(2-methylpropanoyl)dihydrolipoyllysine + Thiamin diphosphate (R07600, EC 1.2.4.4). Catalysed by 2-oxoisovalerate dehydrogenase E1 component: Aeqsu_1792, Aeqsu_2718.
* Links Thiamin diphosphate + 4-Methyl-2-oxopentanoate and 3-Methyl-1-hydroxybutyl-ThPP. 4-Methyl-2-oxopentanoate + Thiamin diphosphate <=> 3-Methyl-1-hydroxybutyl-ThPP + CO2 (R07601, EC 1.2.4.4). Catalysed by 2-oxoisovalerate dehydrogenase E1 component: Aeqsu_1792, Aeqsu_2718.
* Links 3-Methyl-1-hydroxybutyl-ThPP + Enzyme N6-(lipoyl)lysine and Thiamin diphosphate + [Dihydrolipoyllysine-residue (2-methylpropanoyl)transferase] S-(3-methylbutanoyl)dihydrolipoyllysine. 3-Methyl-1-hydroxybutyl-ThPP + Enzyme N6-(lipoyl)lysine <=> [Dihydrolipoyllysine-residue (2-methylpropanoyl)transferase] S-(3-methylbutanoyl)dihydrolipoyllysine + Thiamin diphosphate (R07602, EC 1.2.4.4). Catalysed by 2-oxoisovalerate dehydrogenase E1 component: Aeqsu_1792, Aeqsu_2718.
* Links Thiamin diphosphate + (S)-3-Methyl-2-oxopentanoic acid and 2-Methyl-1-hydroxybutyl-ThPP. (S)-3-Methyl-2-oxopentanoic acid + Thiamin diphosphate <=> 2-Methyl-1-hydroxybutyl-ThPP + CO2 (R07603, EC 1.2.4.4). Catalysed by 2-oxoisovalerate dehydrogenase E1 component: Aeqsu_1792, Aeqsu_2718.
* Links 2-Methyl-1-hydroxybutyl-ThPP + Enzyme N6-(lipoyl)lysine and Thiamin diphosphate + [Dihydrolipoyllysine-residue (2-methylpropanoyl)transferase] S-(2-methylbutanoyl)dihydrolipoyllysine. 2-Methyl-1-hydroxybutyl-ThPP + Enzyme N6-(lipoyl)lysine <=> [Dihydrolipoyllysine-residue (2-methylpropanoyl)transferase] S-(2-methylbutanoyl)dihydrolipoyllysine + Thiamin diphosphate (R07604, EC 1.2.4.4). Catalysed by 2-oxoisovalerate dehydrogenase E1 component: Aeqsu_1792, Aeqsu_2718.
* [Dihydrolipoyllysine-residue succinyltransferase] S-glutaryldihydrolipoyllysine => Enzyme N6-(dihydrolipoyl)lysine + Glutaryl-CoA. Glutaryl-CoA + Enzyme N6-(dihydrolipoyl)lysine <=> CoA + [Dihydrolipoyllysine-residue succinyltransferase] S-glutaryldihydrolipoyllysine (R02571, EC 2.3.1.61). Catalysed by 2-oxoglutarate dehydrogenase E2 component (dihydrolipoamide succinyltransferase): Aeqsu_1436, Aeqsu_1791, Aeqsu_2086.
* [Dihydrolipoyllysine-residue succinyltransferase] S-succinyldihydrolipoyllysine => Succinyl-CoA + Enzyme N6-(dihydrolipoyl)lysine. Succinyl-CoA + Enzyme N6-(dihydrolipoyl)lysine <=> CoA + [Dihydrolipoyllysine-residue succinyltransferase] S-succinyldihydrolipoyllysine (R02570, EC 2.3.1.61). Catalysed by 2-oxoglutarate dehydrogenase E2 component (dihydrolipoamide succinyltransferase): Aeqsu_1436, Aeqsu_1791, Aeqsu_2086.
* (R)-Lipoate => Lipoyl-AMP. ATP + (R)-Lipoate <=> Diphosphate + Lipoyl-AMP (R07770, EC 6.3.1.20). Catalysed by lipoate---protein ligase: Aeqsu_2900.
* Octanoic acid => [Lipoyl-carrier protein E2]-N6-octanoyl-L-lysine. ATP + Octanoic acid + Lipoyl-carrier protein E2 <=> [Lipoyl-carrier protein E2]-N6-octanoyl-L-lysine + AMP + Diphosphate (R12429, EC 6.3.1.20). Catalysed by lipoate---protein ligase: Aeqsu_2900.
* (R)-Lipoate => Lipoylprotein. ATP + (R)-Lipoate + Glycine cleavage system H <=> Lipoylprotein + AMP + Diphosphate (R12433, EC 6.3.1.20). Catalysed by lipoate---protein ligase: Aeqsu_2900.
* Dihydrolipoate => Dihydrolipoyl-AMP. ATP + Dihydrolipoate <=> Dihydrolipoyl-AMP + Diphosphate (R12434). Catalysed by lipoate---protein ligase: Aeqsu_2900.
* (R)-Lipoate => Enzyme N6-(lipoyl)lysine. ATP + (R)-Lipoate + Lipoyl-carrier protein E2 <=> Enzyme N6-(lipoyl)lysine + AMP + Diphosphate (R12449, EC 6.3.1.20). Catalysed by lipoate---protein ligase: Aeqsu_2900.

[Modules complete in this genome]
* Glycine cleavage system (M00621)
* Pyruvate oxidation, pyruvate => acetyl-CoA (M00307)
* Lipoic acid biosynthesis, plants and bacteria, octanoyl-ACP => dihydrolipoyl-E2/H (M00881)
